S-adenosyl-L-methionine biosynthesis in Myxococcus llanfairpwllgwyngyllgogerychwyrndrobwllllantysiliogogogochensis

Class: Amino-acid biosynthesis. Proteins placed by automatic annotation (unreviewed entries).

Sub-pathway: S-adenosyl-L-methionine from L-methionine
Step 1 of 1: methionine adenosyltransferase (EC 2.5.1.6). Genes: metK (FJV41_01045, A0A540X8Y9)
  L-methionine + ATP + H2O = S-adenosyl-L-methionine + phosphate + diphosphate [RHEA:21080]
